Organism: Marixanthomonas spongiae. Proteins placed by automatic annotation (unreviewed entries).

Sub-pathway: D-glyceraldehyde 3-phosphate and acetaldehyde from 2-deoxy-alpha-D-ribose 1-phosphate
Step 2 of 2: deoxyribose-phosphate aldolase (EC 4.1.2.4). Genes: deoC (DDV96_06345, A0A2U0I445)
  2-deoxy-D-ribose 5-phosphate = D-glyceraldehyde 3-phosphate + acetaldehyde [RHEA:12821]

Pathway: 2-deoxy-D-ribose 1-phosphate degradation (carbohydrate degradation) in Marixanthomonas spongiae.
